MapMan bin: RNA biosynthesis > transcriptional regulation > C2C2 transcription factor superfamily > GATA trancription factor families > transcription factor (D-GATA)
Species: Triticum turgidum
Database: MapMan bin assignment (PLAZA 5.0)
Identifier: 15.5.1.3.3
Parent bin: RNA biosynthesis > transcriptional regulation > C2C2 transcription factor superfamily > GATA trancription factor families

Genes assigned to this bin (3):
- TRITD2Av1G231610
- TRITD2Bv1G193630
- TRITD2Bv1G266260
